# acebutolol pharmacodynamics pathway

Organism: Rattus rattus
Source: Rat Genome Database Pathway Ontology annotations
Evidence codes: ISO sequence orthology

The pathway of acebutolol-target interaction and of the biochemical or physiological responses to drug. The drug is a selective antagonist of beta adrenergic type 1 receptor. Genetic variations can cause differences in the response of the organism to the drug.

Genes annotated directly: ISO from SMPDB (52):
Abcc8 Abcc9 Adrb1 Agtr1 Atp1a1 Atp1a3 Atp1b1 Atp1b2 Atp1b3 Atp1b4 Atp2a2 Cacna1c Cacna1g Cacna1h Cacna2d2 Cacnb1 Chrm2 Dlg1 Fxyd2 Hcn4 Itpr1 Kcna5 Kcnd3 Kcne1 Kcne2
Kcnh2 Kcnip2 Kcnj11 Kcnj2 Kcnj3 Kcnj5 Kcnj8 Kcnk1 Mylk Plcb1 Pln Prkaca Prkar1a Ryr2 Scn5a Slc8a1 Snta1 Sntb1 Sntb2 Tnnc1 Tnnc2 Tnni2 Tnni3 Tnnt1 Tnnt3
Tpm1 Tpm2

Identifier: PW:0002171
Parent terms: is a acebutolol drug pathway
